EMBL GEMs Mycoplasma pulmonis UAB CTIP: Transport, extracellular
Organism: Mycoplasma pulmonis UAB CTIP
30 reactions and 5 genes.
The model file names no subsystems; reactions are grouped by the subsystem or pathway that their identifiers have in BiGG, VMH, KEGG or MetaCyc, so a group may be only a fragment of its pathway.

reaction | equation | compartment | EC | gene rule | PMID
Acetaldehyde reversible transport | Acetaldehyde [extracellular space] ⇌ Acetaldehyde [cytosol] | several | - | none (spontaneous) | -
Acetate reversible transport via proton symport | Acetate [extracellular space] + H+ [extracellular space] ⇌ Acetate [cytosol] + H+ [cytosol] | several | - | - | -
L arganine reversible transport via proton symport | L-Arginine [extracellular space] + H+ [extracellular space] → L-Arginine [cytosol] + H+ [cytosol] | several | - | - | -
Butyrate transport via proton symport, reversible | Butyrate (n-C4:0) [extracellular space] + H+ [extracellular space] ⇌ Butyrate (n-C4:0) [cytosol] + H+ [cytosol] | several | - | - | -
Benzoate transport (diffusion) | Benzoate [extracellular space] ⇌ Benzoate [cytosol] | several | - | none (spontaneous) | -
CO2 transporter via diffusion | CO2 [extracellular space] ⇌ CO2 [cytosol] | several | - | none (spontaneous) | -
Deoxyinosine transport in via proton symport | Deoxyinosine [extracellular space] + H+ [extracellular space] → Deoxyinosine [cytosol] + H+ [cytosol] | several | - | - | -
Ethanolamine transport via diffusion  extracellular | Ethanolamine [extracellular space] ⇌ Ethanolamine [cytosol] | several | - | - | -
Iron  II  transport | Fe2+ [extracellular space] → Fe2+ [cytosol] | several | - | - | -
Glycerol transport via channel | Glycerol [cytosol] ⇌ Glycerol [extracellular space] | several | - | WP_010925026.1 | -
Glutathione transport | Reduced glutathione [extracellular space] → Reduced glutathione [cytosol] | several | - | - | -
Guanine reversible transport via proton symport | Guanine [extracellular space] + H+ [extracellular space] → Guanine [cytosol] + H+ [cytosol] | several | - | WP_010925085.1 | -
H2O transport via diffusion | H2O [extracellular space] ⇌ H2O [cytosol] | several | - | none (spontaneous) | -
H2St | Hydrogen sulfide [extracellular space] ⇌ Hydrogen sulfide [cytosol] | several | - | none (spontaneous) | -
Hypoxanthine reversible transport via proton symport | H+ [extracellular space] + Hypoxanthine [extracellular space] → H+ [cytosol] + Hypoxanthine [cytosol] | several | - | WP_010925085.1 | -
Hypoxanthine transport | Hypoxanthine [extracellular space] ⇌ Hypoxanthine [cytosol] | several | - | - | -
Indole transport via proton symport, reversible | H+ [extracellular space] + Indole [extracellular space] ⇌ H+ [cytosol] + Indole [cytosol] | several | - | - | -
Potassium reversible transport  via proton symport | H+ [extracellular space] + Potassium [extracellular space] → H+ [cytosol] + Potassium [cytosol] | several | - | WP_010924941.1 or (WP_010924941.1 and WP_010924948.1) | -
LYStiDF | L-Lysine [extracellular space] ⇌ L-Lysine [cytosol] | several | - | - | -
Nicotinic acid transport | Nicotinate [extracellular space] → Nicotinate [cytosol] | several | - | - | -
Sodium proton antiporter (H:NA is 1.5) | 2 Sodium [cytosol] + 3 H+ [extracellular space] → 3 H+ [cytosol] + 2 Sodium [extracellular space] | several | - | - | -
Ammonia reversible transport | Ammonium [extracellular space] ⇌ Ammonium [cytosol] | several | - | none (spontaneous) | -
NMN permease | NMN [extracellular space] → NMN [cytosol] | several | - | - | -
Nmntp | H+ [extracellular space] + NMN [extracellular space] → H+ [cytosol] + NMN [cytosol] | several | - | - | -
O2 transport  diffusion | O2 [extracellular space] ⇌ O2 [cytosol] | several | - | none (spontaneous) | -
Putrescine/ornithine antiporter | Ornithine [cytosol] + Putrescine [extracellular space] ⇌ Putrescine [cytosol] + Ornithine [extracellular space] | several | - | WP_010925101.1 | -
SO4t4 2 | 2 Sodium [extracellular space] + Sulfate [extracellular space] → 2 Sodium [cytosol] + Sulfate [cytosol] | several | - | - | -
Thiamine transport in via proton symport | H+ [extracellular space] + Thiamin [extracellular space] → H+ [cytosol] + Thiamin [cytosol] | several | - | - | -
L-threonine  via sodium symport | Sodium [extracellular space] + L-Threonine [extracellular space] → Sodium [cytosol] + L-Threonine [cytosol] | several | - | - | -
Xanthine reversible transport | Xanthine [extracellular space] ⇌ Xanthine [cytosol] | several | - | - | -